Clusters of the STRING functional association network
Organism: Mesomycoplasma hyorhinis
Each line gives the genes, then the name.

rluD, AOD25262.1, engB, rbgA, AOD25595.1 -> RNA pseudouridylate synthase, and Cytokinesis
dnaJ, hrcA, grpE, msrA, trxB, AOD25494.1, tpx, hflB, clpB, AOD25586.1, AOD25634.1, dnaK, AOD25660.1, AOD25703.1, AOD25704.1, AOD25705.1 -> Mixed, incl. Stress response, and Oxidoreductase activity, acting on a sulfur group of donors
dnaJ, hrcA, grpE, hflB, clpB, AOD25586.1, dnaK, AOD25660.1, AOD25703.1, AOD25704.1, AOD25705.1 -> Stress response, and ATPase, AAA-type, core
dnaJ, hrcA, grpE, clpB, dnaK -> Stress response
msrA, trxB, AOD25494.1, tpx, AOD25634.1 -> Oxidoreductase activity, acting on a sulfur group of donors
dnaN, holA, dnaX, recR, holB, ligA, gyrA, uvrC, AOD25138.1, parE, parC, AOD25142.1, topA, gyrB, dnaC, leuS, dinP, recA, dnaG, rsgA, AOD25442.1, AOD25444.1, AOD25445.1, uvrA, AOD25506.1, dnaE, gtp1, AOD25546.1, polC, uvrB -> DNA replication, and DNA repair
dnaN, holA, dnaX, holB, ligA, gyrA, uvrC, topA, gyrB, dnaC, leuS, dinP, recA, dnaG, uvrA, AOD25506.1, dnaE, gtp1, AOD25546.1, polC, uvrB -> DNA replication, and SOS response
dnaN, holA, dnaX, holB, ligA, topA, dnaC, leuS, dnaG, dnaE, gtp1, AOD25546.1, polC -> DNA replication, and Ribosomal large subunit binding
ligA, topA, dnaC, leuS, dnaG -> Primosome, and Methionyl/Leucyl tRNA synthetase
holA, dnaX, holB, dnaE, polC -> DNA polymerase activity
uvrC, dinP, recA, uvrA, AOD25506.1, uvrB -> SOS response
recR, rsgA, AOD25442.1, AOD25444.1, AOD25445.1 -> Bacterial nucleoid, and Thiamine metabolism
AOD25023.1, ldh, fba, AOD25107.1, prs, tpiA, AOD25180.1, mtlD, tkt, ackA, AOD25288.1, AOD25304.1, AOD25306.1, fruA, rpe, ldh-2, pgk, eno, ptsI, AOD25526.1, fruK, pdhD, pdhC, pdhB, pdhA, pfkA, pgi, AOD25620.1, gpmI, ptsH, gap, rpiB -> Carbon metabolism, and Phosphotransferase system (PTS)
AOD25023.1, ldh, fba, AOD25107.1, prs, tpiA, tkt, ackA, AOD25288.1, AOD25304.1, AOD25306.1, rpe, ldh-2, pgk, eno, AOD25526.1, pdhD, pdhC, pdhB, pdhA, pfkA, pgi, AOD25620.1, gpmI, gap, rpiB -> Carbon metabolism
ldh, fba, tpiA, tkt, rpe, ldh-2, pgk, eno, AOD25526.1, pfkA, pgi, AOD25620.1, gpmI, gap, rpiB -> Glycolysis / Gluconeogenesis
fba, tpiA, pgk, eno, AOD25526.1, pfkA, pgi, AOD25620.1, gpmI, gap -> Glycolysis
eno, AOD25526.1, pfkA, pgi, AOD25620.1 -> Glycolysis
AOD25023.1, AOD25107.1, prs, ackA, AOD25288.1, AOD25304.1, AOD25306.1, pdhD, pdhC, pdhB, pdhA -> Pyruvate metabolism, and Protein maturation
AOD25023.1, pdhD, pdhC, pdhB, pdhA -> Citrate cycle (TCA cycle)
AOD25180.1, mtlD, fruA, ptsI, fruK, ptsH -> Phosphotransferase system (PTS), and PTS EIIA type-2 domain
AOD25151.1, AOD25152.1, hisS, aspS, AOD25156.1 -> Mixed, incl. Transposase, and tRNA synthetases class II (D, K and N)
AOD25422.1, AOD25423.1, nfo, AOD25425.1, glyS, AOD25435.1, scpB, AOD25437.1, smc, recU -> Mixed, incl. Chromosome segregation, and Xylose isomerase-like superfamily
AOD25422.1, AOD25423.1, nfo, AOD25425.1, glyS -> Mixed, incl. Xylose isomerase-like superfamily, and Anticodon-binding
AOD25435.1, scpB, AOD25437.1, smc, recU -> Chromosome segregation
AOD25017.1, gidA, rlmH, AOD25020.1, AOD25021.1, mnmA, gidB, trmE -> Mixed, incl. DDH domain, and rRNA methyltransferase activity
AOD25060.1, tmk, AOD25116.1, ksgA, era, cdd, ybeY, AOD25277.1, AOD25278.1, deoB, AOD25280.1, AOD25281.1, AOD25282.1, nifS, nifU, AOD25285.1, gmk, apt, upp, deoC, AOD25589.1, deoD, AOD25591.1, AOD25593.1, tdk -> Mixed, incl. Pyrimidine metabolism, and Purine metabolism
AOD25060.1, tmk, AOD25116.1, deoB, gmk, apt, upp, deoC, AOD25589.1, deoD, AOD25591.1, AOD25593.1, tdk -> Glycosyltransferase, and Nucleotide catabolic process
AOD25060.1, tmk, AOD25116.1, gmk, apt, AOD25593.1, tdk -> Nucleoside monophosphate metabolic process, and Cytidine deaminase-like
deoB, upp, deoC, AOD25589.1, deoD -> Deoxyribonucleotide catabolic process, and Glycosyltransferase
cdd, ybeY, AOD25277.1, AOD25278.1, AOD25280.1, AOD25281.1, AOD25282.1, nifS, nifU, AOD25285.1 -> Mixed, incl. S4 RNA-binding domain, and Sulfur compound metabolic process
AOD25280.1, AOD25282.1, nifS, nifU, AOD25285.1 -> S4 RNA-binding domain, and Sulfur compound metabolic process
AOD25232.1, mraW, mraZ, vlpC, AOD25237.1 -> Cell cycle, and rRNA base methylation
tilS, pth, AOD25555.1, AOD25556.1, alaS -> Mixed, incl. RNA 5-end processing, and Threonyl/alanyl tRNA synthetase, SAD
AOD25348.1, cysS, AOD25350.1, AOD25351.1, AOD25352.1, AOD25355.1 -> Mixed, incl. CBS domain, and 50S ribosomal protein L30e-like
trmD, AOD25299.1, pgsA, AOD25301.1, AOD25302.1, AOD25303.1, AOD25305.1, AOD25307.1, AOD25621.1, AOD25623.1, AOD25626.1 -> Mixed, incl. Phospholipid metabolic process, and S1 domain
AOD25301.1, AOD25302.1, AOD25303.1, AOD25305.1, AOD25307.1 -> Mixed, incl. Alpha/Beta hydrolase fold, and Peptidase S7, Flavivirus NS3 serine protease
AOD25061.1, AOD25062.1, pncB, AOD25289.1, AOD25290.1, nadD, AOD25377.1, AOD25378.1, obg, AOD25380.1, cls, AOD25383.1, ung, AOD25386.1, AOD25529.1, nadE, AOD25533.1, AOD25534.1 -> Mixed, incl. NAD biosynthetic process, and HAD superfamily
AOD25061.1, AOD25062.1, AOD25377.1, AOD25378.1, obg, AOD25380.1, cls, AOD25383.1, ung, AOD25386.1 -> Mixed, incl. Outer membrane, and Base-excision repair
AOD25062.1, cls, AOD25383.1, ung, AOD25386.1 -> Mixed, incl. Outer membrane, and Base-excision repair
pncB, nadD, AOD25529.1, nadE, AOD25533.1, AOD25534.1 -> NAD biosynthetic process, and Transcription regulation
